Thiamine diphosphate biosynthesis in Parambassis ranga

Class: Cofactor biosynthesis. Proteins placed by automatic annotation (unreviewed entries).

Sub-pathway: thiamine diphosphate from thiamine
Step 1 of 1. Genes: tpk1 (A0A6P7KHX0)
  thiamine + UTP = thiamine diphosphate + UMP + H(+) [RHEA:79423]
